# O-Antigen nucleotide sugar biosynthesis - Sulfurisphaera ohwakuensis
KEGG pathway soh00541
Organism: Sulfurisphaera ohwakuensis (Prokaryotes > Archaea > Thermoproteota > Sulfurisphaera)
The steps and any description are KEGG's general ones. This genome's genes are matched to them by orthology.
Class: Metabolism > Glycan biosynthesis and metabolism

dTDP-L-Rha biosynthesis, Glc-1P => dTDP-L-Rha (module M00793, partly present):
1. D-Glucose 1-phosphate => dTDP-glucose. dTTP + D-Glucose 1-phosphate <=> Diphosphate + dTDP-glucose (R02328, EC 2.7.7.24). Catalysed by glucose-1-phosphate thymidylyltransferase: D1869_08750, D1869_11930; UDP-N-acetylglucosamine diphosphorylase / glucose-1-phosphate thymidylyltransferase / UDP-N-acetylgalactosamine diphosphorylase / glucosamine-1-phosphate N-acetyltransferase / galactosamine-1-phosphate N-acetyltransferase: D1869_02050.
2. dTDP-glucose => dTDP-4-oxo-6-deoxy-D-glucose. dTDP-glucose <=> dTDP-4-oxo-6-deoxy-D-glucose + H2O (R06513, EC 4.2.1.46). Catalysed by dTDP-glucose 4,6-dehydratase: D1869_08755.
3. dTDP-4-oxo-6-deoxy-D-glucose => dTDP-4-dehydro-beta-L-rhamnose. Reaction R06514. No gene is listed for this step.
4. dTDP-4-dehydro-beta-L-rhamnose => dTDP-L-rhamnose. dTDP-L-rhamnose + NADP+ <=> dTDP-4-dehydro-beta-L-rhamnose + NADPH + H+ (R02777, EC 1.1.1.133). Catalysed by dTDP-4-dehydrorhamnose reductase: rfbD (D1869_08745), D1869_13285.

Further reactions:
* D-Mannose 1-phosphate <=> GDP-mannose. GTP + D-Mannose 1-phosphate <=> Diphosphate + GDP-mannose (R00885, EC 2.7.7.13). Catalysed by mannose-1-phosphate guanylyltransferase: D1869_12565.
* N-Acetyl-alpha-D-glucosamine 1-phosphate => UDP-N-acetyl-alpha-D-glucosamine. UTP + N-Acetyl-alpha-D-glucosamine 1-phosphate <=> Diphosphate + UDP-N-acetyl-alpha-D-glucosamine (R00416, EC 2.7.7.23). Catalysed by UDP-N-acetylglucosamine diphosphorylase / glucose-1-phosphate thymidylyltransferase / UDP-N-acetylgalactosamine diphosphorylase / glucosamine-1-phosphate N-acetyltransferase / galactosamine-1-phosphate N-acetyltransferase: D1869_02050.
